Organism: Saccharum spontaneum
Source: MapMan bin assignment (PLAZA 5.0)

Genes assigned to this bin (2):
- Sspon.01G0016610-1A
- Sspon.01G0016610-2D

MapMan bin: RNA processing > pre-mRNA splicing > spliceosome assembly and disassembly > Intron-Lariat Spliceosome (ILS) complex > helicase component Prp43
Identifier: 16.2.7.3.3
Parent bin: RNA processing > pre-mRNA splicing > spliceosome assembly and disassembly > Intron-Lariat Spliceosome (ILS) complex
